# Shigellosis - Serratia plymuthica AS9
KEGG pathway srr05131
Organism: Serratia plymuthica AS9 (Prokaryotes > Bacteria > Enterobacteria > Serratia)
Genes are placed on KEGG's reference pathway by orthology. The organism may not use every step.
Class: Human Diseases > Infectious disease: bacterial

Genes:
SerAS9_3021: flagellin domain protein [K02406]
SerAS9_1108: Fimbrial protein domain-containing protein [K07345]
SerAS9_1490: Fimbrial protein domain-containing protein [K07345]
SerAS9_4043: Fimbrial protein domain-containing protein [K07345]
